Tricarboxylic acid cycle in Salinimicrobium catena

Class: Carbohydrate metabolism. Proteins placed by automatic annotation (unreviewed entries).

Sub-pathway: (S)-malate from fumarate
Step 1 of 1: fumarate hydratase (EC 4.2.1.2). Genes: fumC (SAMN04488034_10236, A0A1H5KWH1)
  (S)-malate = fumarate + H2O [RHEA:12460]

Sub-pathway: isocitrate from oxaloacetate
Step 1 of 2: citrate synthase (unknown stereospecificity) (EC 2.3.3.16); citrate (Si)-synthase (EC 2.3.3.1). Genes: SAMN04488034_104177 (A0A1H5NGM5)
  oxaloacetate + acetyl-CoA + H2O = citrate + CoA + H(+) [RHEA:16845]
Step 2 of 2: aconitate hydratase (EC 4.2.1.3). Genes: SAMN04488034_11136 (A0A1H5PB61)
  citrate = D-threo-isocitrate [RHEA:10336]

Sub-pathway: succinate from succinyl-CoA (ligase route)
Step 1 of 1: succinate--CoA ligase (ADP-forming) (EC 6.2.1.5); succinate--CoA ligase (GDP-forming) (EC 6.2.1.4). Genes: sucD (SAMN04488034_102588, A0A1H5M7H2), sucC (SAMN04488034_10652, A0A1H5NVG5)
  succinate + ATP + CoA = succinyl-CoA + ADP + phosphate [RHEA:17661]
  GTP + succinate + CoA = succinyl-CoA + GDP + phosphate [RHEA:22120]
